Other Amino Acid Metabolism in Azospirillum thiophilum BV S
Subsystem of EMBL GEMs Azospirillum thiophilum BV S, a genome-scale metabolic model of Azospirillum thiophilum BV S. It holds 4 reactions and 6 genes.
The model file names no subsystems; reactions are grouped by the subsystem or pathway that their identifiers have in BiGG, VMH, KEGG or MetaCyc, so a group may be only a fragment of its pathway.

reaction | equation | compartment | EC | gene rule | PMID
AMID4: Amidase | H2O + Acetamide -> Acetate + Ammonium | cytosol | 3.5.1.4 | WP_045584760.1 or WP_060721729.1 | -
CHOLD: Choline dehydrogenase | Choline + NAD+ -> Betaine aldehyde + H+ + NADH | cytosol | 1.1.1.1 | WP_045583809.1 or WP_045585847.1 | -
DALAOX: D amino acid oxidase | D-Alanine + H2O + O2 -> Hydrogen peroxide + Ammonium + Pyruvate | cytosol | 1.4.3.3 | WP_045585918.1 | -
GTMLT: G glutamyltransferase | L-Alanine + Reduced glutathione -> Cys-Gly + 5 L Glutamyl L alanine | cytosol | 2.3.2.2 | WP_045580920.1 | -